Monobactam biosynthesis - Brochothrix campestris
KEGG pathway bcam00261
Organism: Brochothrix campestris (Prokaryotes > Bacteria > Bacilli > Brochothrix)
The steps and any description are KEGG's general ones. This genome's genes are matched to them by orthology.
Only part of this genome's gene assignments is listed here.
Class: Metabolism > Biosynthesis of other secondary metabolites

[Reactions]
  (2S,4S)-4-Hydroxy-2,3,4,5-tetrahydrodipicolinate => 2,3,4,5-Tetrahydrodipicolinate. 2,3,4,5-Tetrahydrodipicolinate + NAD+ + H2O <=> (2S,4S)-4-Hydroxy-2,3,4,5-tetrahydrodipicolinate + NADH + H+ (R04198, EC 1.17.1.8). Catalysed by 4-hydroxy-tetrahydrodipicolinate reductase: dapB (ACJYYY_07690).
  (2S,4S)-4-Hydroxy-2,3,4,5-tetrahydrodipicolinate => 2,3,4,5-Tetrahydrodipicolinate. 2,3,4,5-Tetrahydrodipicolinate + NADP+ + H2O <=> (2S,4S)-4-Hydroxy-2,3,4,5-tetrahydrodipicolinate + NADPH + H+ (R04199, EC 1.17.1.8). Catalysed by 4-hydroxy-tetrahydrodipicolinate reductase: dapB.
